Organism: Musa acuminata
Source: MapMan bin assignment (PLAZA 5.0)

Genes assigned to this bin (4):
Ma00_g00630, Ma01_g14430, Ma08_g32010, Ma09_g19540

MapMan bin: Nutrient uptake > metal homeostasis > iron > regulation > iron-binding sensor (HRZ/BRUTUS)
Identifier: 25.4.2.1.1
Parent bin: Nutrient uptake > metal homeostasis > iron > regulation
